L-valine biosynthesis in Anaerococcus porci

Class: Amino-acid biosynthesis. Proteins placed by automatic annotation (unreviewed entries).

Sub-pathway: L-valine from pyruvate
Step 1 of 4: acetolactate synthase (EC 2.2.1.6). Genes: ilvN (FYJ26_06620, A0A6N7VVI0), ilvB (FYJ26_06625, A0A6N7VVM7)
  2 pyruvate + H(+) = (2S)-2-acetolactate + CO2 [RHEA:25249]
Step 2 of 4: ketol-acid reductoisomerase (NADP(+)) (EC 1.1.1.86); ketol-acid reductoisomerase [NAD(P)(+)] (EC 1.1.1.383). Genes: ilvC (FYJ26_06615, A0A6N7VT84)
  (2R)-2,3-dihydroxy-3-methylbutanoate + NADP(+) = (2S)-2-acetolactate + NADPH + H(+) [RHEA:22068]
  (2R,3R)-2,3-dihydroxy-3-methylpentanoate + NADP(+) = (S)-2-ethyl-2-hydroxy-3-oxobutanoate + NADPH + H(+) [RHEA:13493]
Step 3 of 4: dihydroxy-acid dehydratase (EC 4.2.1.9). Genes: ilvD (FYJ26_08490, A0A6N7VWL1), ilvD (FYJ26_08540, A0A6N7VWM5)
  (2R)-2,3-dihydroxy-3-methylbutanoate = 3-methyl-2-oxobutanoate + H2O [RHEA:24809]
  (2R,3R)-2,3-dihydroxy-3-methylpentanoate = (S)-3-methyl-2-oxopentanoate + H2O [RHEA:27694]
Step 3 of 4: dihydroxy-acid dehydratase (EC 4.2.1.9). Genes: ilvD (FYJ26_06610, A0A6N7VGQ8)
  (2R,3R)-2,3-dihydroxy-3-methylpentanoate = (S)-3-methyl-2-oxopentanoate + H2O [RHEA:27694]
  (2R)-2,3-dihydroxy-3-methylbutanoate = 3-methyl-2-oxobutanoate + H2O [RHEA:24809]
Step 4 of 4: branched-chain-amino-acid transaminase (EC 2.6.1.42). Genes: FYJ26_03550 (A0A6N7VDF7)
  L-isoleucine + 2-oxoglutarate = (S)-3-methyl-2-oxopentanoate + L-glutamate [RHEA:24801]
  L-leucine + 2-oxoglutarate = 4-methyl-2-oxopentanoate + L-glutamate [RHEA:18321]
  L-valine + 2-oxoglutarate = 3-methyl-2-oxobutanoate + L-glutamate [RHEA:24813]
